Organism: Capitella teleta. Proteins placed by automatic annotation (unreviewed entries).

Sub-pathway: nicotinamide D-ribonucleotide from 5-phospho-alpha-D-ribose 1-diphosphate and nicotinamide
Step 1 of 1: nicotinamide phosphoribosyltransferase (EC 2.4.2.12). Genes: CapteG162451 (R7T4K2)
  beta-nicotinamide D-ribonucleotide + diphosphate = 5-phospho-alpha-D-ribose 1-diphosphate + nicotinamide + H(+) [RHEA:16149]

Sub-pathway: nicotinate D-ribonucleotide from nicotinate
Step 1 of 1: nicotinate phosphoribosyltransferase (EC 6.3.4.21). Genes: CapteG175488 (R7T8C8), CapteG214257 (R7U033)
  5-phospho-alpha-D-ribose 1-diphosphate + nicotinate + ATP + H2O = nicotinate beta-D-ribonucleotide + ADP + phosphate + diphosphate [RHEA:36163]

Sub-pathway: quinolinate from L-kynurenine
Step 1 of 3: kynurenine 3-monooxygenase (EC 1.14.13.9). Genes: KMO (R7TPA4)
  L-kynurenine + NADPH + O2 + H(+) = 3-hydroxy-L-kynurenine + NADP(+) + H2O [RHEA:20545]
Step 2 of 3: kynureninase (EC 3.7.1.3). Genes: KYNU (R7TRM3)
  L-kynurenine + H2O = anthranilate + L-alanine + H(+) [RHEA:16813]
  3-hydroxy-L-kynurenine + H2O = 3-hydroxyanthranilate + L-alanine + H(+) [RHEA:25143]
Step 3 of 3: 3-hydroxyanthranilate 3,4-dioxygenase (EC 1.13.11.6). Genes: CapteG205859 (X2A7U3)
  3-hydroxyanthranilate + O2 = (2Z,4Z)-2-amino-3-carboxymuconate 6-semialdehyde [RHEA:17953]

Sub-pathway: nicotinate D-ribonucleotide from quinolinate
Step 1 of 1: nicotinate-nucleotide diphosphorylase (carboxylating) (EC 2.4.2.19). Genes: CapteG150616 (R7V523)
  nicotinate beta-D-ribonucleotide + CO2 + diphosphate = quinolinate + 5-phospho-alpha-D-ribose 1-diphosphate + 2 H(+) [RHEA:12733]

Sub-pathway: deamido-NAD(+) from nicotinate D-ribonucleotide
Step 1 of 1: nicotinate-nucleotide adenylyltransferase (EC 2.7.7.18); nicotinamide-nucleotide adenylyltransferase (EC 2.7.7.1). Genes: CapteG211251 (R7TIA0)
  nicotinate beta-D-ribonucleotide + ATP + H(+) = deamido-NAD(+) + diphosphate [RHEA:22860]
  beta-nicotinamide D-ribonucleotide + ATP + H(+) = diphosphate + NAD(+) [RHEA:21360]

Sub-pathway: NAD(+) from deamido-NAD(+) (L-Gln route)
Step 1 of 1: NAD(+) synthase (glutamine-hydrolyzing) (EC 6.3.5.1). Genes: CapteG205115 (R7TZG1)
  deamido-NAD(+) + L-glutamine + ATP + H2O = L-glutamate + AMP + diphosphate + NAD(+) + H(+) [RHEA:24384]

Pathway: NAD(+) biosynthesis (cofactor biosynthesis) in Capitella teleta.
